IMP biosynthesis via de novo pathway in Streptomyces mexicanus

Class: Purine metabolism. Proteins placed by automatic annotation (unreviewed entries).

Sub-pathway: IMP from 5-formamido-1-(5-phospho-D-ribosyl)imidazole-4-carboxamide
Step 1 of 1: IMP cyclohydrolase (EC 3.5.4.10); phosphoribosylaminoimidazolecarboxamide formyltransferase (EC 2.1.2.3). Genes: purH (H1R13_03995, A0A7X1HWF8)
  IMP + H2O = 5-formamido-1-(5-phospho-D-ribosyl)imidazole-4-carboxamide [RHEA:18445]
  (6R)-10-formyltetrahydrofolate + 5-amino-1-(5-phospho-beta-D-ribosyl)imidazole-4-carboxamide = 5-formamido-1-(5-phospho-D-ribosyl)imidazole-4-carboxamide + (6S)-5,6,7,8-tetrahydrofolate [RHEA:22192]

Sub-pathway: N(1)-(5-phospho-D-ribosyl)glycinamide from 5-phospho-alpha-D-ribose 1-diphosphate
Step 1 of 2: amidophosphoribosyltransferase (EC 2.4.2.14). Genes: purF (H1R13_12385, A0A7X1LQL6)
  5-phospho-beta-D-ribosylamine + L-glutamate + diphosphate = 5-phospho-alpha-D-ribose 1-diphosphate + L-glutamine + H2O [RHEA:14905]
Step 2 of 2: phosphoribosylamine--glycine ligase (EC 6.3.4.13). Genes: purD (H1R13_12450, A0A7X1HZ78)
  5-phospho-beta-D-ribosylamine + glycine + ATP = N(1)-(5-phospho-beta-D-ribosyl)glycinamide + ADP + phosphate + H(+) [RHEA:17453]

Sub-pathway: N(2)-formyl-N(1)-(5-phospho-D-ribosyl)glycinamide from N(1)-(5-phospho-D-ribosyl)glycinamide (10-formyl THF route)
Step 1 of 1: phosphoribosylglycinamide formyltransferase 1 (EC 2.1.2.2). Genes: purN (H1R13_03990, A0A7X1HWV3)
  N(1)-(5-phospho-beta-D-ribosyl)glycinamide + (6R)-10-formyltetrahydrofolate = N(2)-formyl-N(1)-(5-phospho-beta-D-ribosyl)glycinamide + (6S)-5,6,7,8-tetrahydrofolate + H(+) [RHEA:15053]

Sub-pathway: 5-amino-1-(5-phospho-D-ribosyl)imidazole from N(2)-formyl-N(1)-(5-phospho-D-ribosyl)glycinamide
Step 1 of 2: phosphoribosylformylglycinamidine synthase (EC 6.3.5.3). Genes: purS (H1R13_12405, A0A7X1I3C0), purL (H1R13_12395, A0A7X1LRV7)
  N(2)-formyl-N(1)-(5-phospho-beta-D-ribosyl)glycinamide + L-glutamine + ATP + H2O = 2-formamido-N(1)-(5-O-phospho-beta-D-ribosyl)acetamidine + L-glutamate + ADP + phosphate + H(+) [RHEA:17129]
Step 1 of 2: phosphoribosylformylglycinamidine synthase (EC 6.3.5.3); glutaminase (EC 3.5.1.2). Genes: purQ (H1R13_12400, A0A7X1HYY3)
  N(2)-formyl-N(1)-(5-phospho-beta-D-ribosyl)glycinamide + L-glutamine + ATP + H2O = 2-formamido-N(1)-(5-O-phospho-beta-D-ribosyl)acetamidine + L-glutamate + ADP + phosphate + H(+) [RHEA:17129]
  L-glutamine + H2O = L-glutamate + NH4(+) [RHEA:15889]
Step 2 of 2: phosphoribosylformylglycinamidine cyclo-ligase (EC 6.3.3.1). Genes: purM (H1R13_12380, A0A7X1LQB1)
  2-formamido-N(1)-(5-O-phospho-beta-D-ribosyl)acetamidine + ATP = 5-amino-1-(5-phospho-beta-D-ribosyl)imidazole + ADP + phosphate + H(+) [RHEA:23032]

Sub-pathway: 5-amino-1-(5-phospho-D-ribosyl)imidazole-4-carboxylate from 5-amino-1-(5-phospho-D-ribosyl)imidazole (N5-CAIR route)
Step 1 of 2: 5-(carboxyamino)imidazole ribonucleotide synthase (EC 6.3.4.18). Genes: purK (H1R13_30300, A0A7X1I5E6)
  5-amino-1-(5-phospho-beta-D-ribosyl)imidazole + hydrogencarbonate + ATP = 5-carboxyamino-1-(5-phospho-D-ribosyl)imidazole + ADP + phosphate + 2 H(+) [RHEA:19317]
Step 2 of 2: 5-(carboxyamino)imidazole ribonucleotide mutase (EC 5.4.99.18). Genes: purE (H1R13_30295, A0A7X1LV66)
  5-carboxyamino-1-(5-phospho-D-ribosyl)imidazole + H(+) = 5-amino-1-(5-phospho-D-ribosyl)imidazole-4-carboxylate [RHEA:13193]

Sub-pathway: 5-amino-1-(5-phospho-D-ribosyl)imidazole-4-carboxamide from 5-amino-1-(5-phospho-D-ribosyl)imidazole-4-carboxylate
Step 1 of 2: phosphoribosylaminoimidazolesuccinocarboxamide synthase (EC 6.3.2.6). Genes: purC (H1R13_12435, A0A7X1HYY7)
  5-amino-1-(5-phospho-D-ribosyl)imidazole-4-carboxylate + L-aspartate + ATP = (2S)-2-[5-amino-1-(5-phospho-beta-D-ribosyl)imidazole-4-carboxamido]succinate + ADP + phosphate + 2 H(+) [RHEA:22628]
Step 2 of 2: adenylosuccinate lyase (EC 4.3.2.2). Genes: purB (H1R13_31740, A0A7X1I5Z3)
  N(6)-(1,2-dicarboxyethyl)-AMP = fumarate + AMP [RHEA:16853]
  (2S)-2-[5-amino-1-(5-phospho-beta-D-ribosyl)imidazole-4-carboxamido]succinate = 5-amino-1-(5-phospho-beta-D-ribosyl)imidazole-4-carboxamide + fumarate [RHEA:23920]
Step 2 of 2: adenylosuccinate lyase (EC 4.3.2.2). Genes: H1R13_04800 (A0A7X1LPB7)
  (2S)-2-[5-amino-1-(5-phospho-beta-D-ribosyl)imidazole-4-carboxamido]succinate = 5-amino-1-(5-phospho-beta-D-ribosyl)imidazole-4-carboxamide + fumarate [RHEA:23920]
  N(6)-(1,2-dicarboxyethyl)-AMP = fumarate + AMP [RHEA:16853]

Sub-pathway: formate from 10-formyl-5,6,7,8-tetrahydrofolate
Step 1 of 1: formyltetrahydrofolate deformylase (EC 3.5.1.10). Genes: purU (H1R13_15425, A0A7X1I0A0), purU (H1R13_32735, A0A7X1LTR1)
  (6R)-10-formyltetrahydrofolate + H2O = (6S)-5,6,7,8-tetrahydrofolate + formate + H(+) [RHEA:19833]
